Ubiquinone biosynthesis in Paralteromonas sediminis

Class: Cofactor biosynthesis. Proteins placed by automatic annotation (unreviewed entries).

Member: chorismate lyase (EC 4.1.3.40). Genes: ubiC (DRW07_16245, A0A3N5XWY4)
  chorismate = 4-hydroxybenzoate + pyruvate [RHEA:16505]
Member: 4-hydroxybenzoate polyprenyltransferase (EC 2.5.1.39). Genes: ubiA (DRW07_16240, A0A3N5XZE4)
  all-trans-octaprenyl diphosphate + 4-hydroxybenzoate = 4-hydroxy-3-(all-trans-octaprenyl)benzoate + diphosphate [RHEA:27782]
Member: 2-methoxy-6-polyprenyl-1,4-benzoquinol methylase (EC 2.1.1.201); demethylmenaquinone methyltransferase (EC 2.1.1.163). Genes: ubiE (DRW07_17890, A0A3N5XVR7)
  a 2-methoxy-6-(all-trans-polyprenyl)benzene-1,4-diol + S-adenosyl-L-methionine = a 5-methoxy-2-methyl-3-(all-trans-polyprenyl)benzene-1,4-diol + S-adenosyl-L-homocysteine + H(+) [RHEA:28286]
  a 2-demethylmenaquinol + S-adenosyl-L-methionine = a menaquinol + S-adenosyl-L-homocysteine + H(+) [RHEA:42640]
Member: 4-hydroxy-3-polyprenylbenzoate decarboxylase (EC 4.1.1.98). Genes: ubiD (DRW07_17860, A0A3N5YJJ0)
  a 4-hydroxy-3-(all-trans-polyprenyl)benzoate + H(+) = a 2-(all-trans-polyprenyl)phenol + CO2 [RHEA:41680]
Member: 3-demethylubiquinol 3-O-methyltransferase (EC 2.1.1.64); 2-polyprenyl-6-hydroxyphenol methylase (EC 2.1.1.222). Genes: ubiG (DRW07_15160, A0A3N5Y9F2), ubiG (DRW07_08010, A0A3N5Z933)
  a 3-demethylubiquinol + S-adenosyl-L-methionine = a ubiquinol + S-adenosyl-L-homocysteine + H(+) [RHEA:44380]
  a 3-(all-trans-polyprenyl)benzene-1,2-diol + S-adenosyl-L-methionine = a 2-methoxy-6-(all-trans-polyprenyl)phenol + S-adenosyl-L-homocysteine + H(+) [RHEA:31411]
Other members. Genes: ubiJ (DRW07_17885, A0A3N5XY58), DRW07_00810 (A0A3N5Y2B4), DRW07_00805 (A0A3N5Y4W4), ubiB (DRW07_17880, A0A3N5Y8J1), ubiK (DRW07_16235, A0A3N5Y9S7), ubiF (DRW07_06380, A0A3N5Z8H9)
